Organism: Sinocyclocheilus anshuiensis. Proteins placed by automatic annotation (unreviewed entries).

Sub-pathway: D-ribose 5-phosphate from beta-D-ribopyranose
Step 2 of 2: ribokinase (EC 2.7.1.15). Genes: RBKS (A0A671K659)
  D-ribose + ATP = D-ribose 5-phosphate + ADP + H(+) [RHEA:13697]

Pathway: D-ribose degradation (carbohydrate metabolism) in Sinocyclocheilus anshuiensis.
